One subsystem of EMBL GEMs Francisella halioticida DSM 23729, a genome-scale metabolic model of Francisella halioticida DSM 23729: 6 reactions and 4 genes.
The model file names no subsystems; reactions are grouped by the subsystem or pathway that their identifiers have in BiGG, VMH, KEGG or MetaCyc, so a group may be only a fragment of its pathway.

1. Nicotinate-mononucleotide adenylyltransferase, EC 6.3.5.1
   ATP + Deamino-NAD+ + L-Glutamine + H2O -> AMP + L-Glutamate + H+ + NAD+ + Diphosphate  (cytosol)
   Genes: WP_088772069.1

2. Nicotinate D-ribonucleotide synthase (ATP), EC 2.7.1.173
   ATP + Nicotinate D-ribonucleoside -> ADP + H+ + Nicotinate D-ribonucleotide  (cytosol)
   Genes: WP_088772618.1

3. 5'-nucleotidase, EC 3.1.3.5
   H2O + Nicotinate D-ribonucleotide -> Phosphate + Nicotinate D-ribonucleoside  (cytosol)

4. Nicotinamide ribonucleotide phosphohydrolase, EC 3.1.3.5
   H2O + NMN -> Phosphate + N Ribosylnicotinamide C11H15N2O5  (cytosol)
   Genes: WP_088772618.1

5. Purine nucleoside phosphorylase, EC 2.4.2.1
   Phosphate + N Ribosylnicotinamide C11H15N2O5 <-> H+ + Nicotinamide + Alpha-D-Ribose 1-phosphate  (cytosol)
   Genes: WP_088772515.1

6. NMN synthetase, EC 2.4.2.12
   H+ + Nicotinamide + 5-Phospho-alpha-D-ribose 1-diphosphate -> NMN + Diphosphate  (cytosol)
   Genes: WP_088773028.1

Genes: WP_088772069.1, WP_088772618.1, WP_088773028.1, WP_088772515.1

Subsystem: NAD Metabolism